Isopentenyl diphosphate biosynthesis via DXP pathway in Pseudoalteromonas piscicida

Class: Isoprenoid biosynthesis. Proteins placed by automatic annotation (unreviewed entries).

Sub-pathway: isopentenyl diphosphate from 1-deoxy-D-xylulose 5-phosphate
Step 1 of 6: 1-deoxy-D-xylulose-5-phosphate reductoisomerase (EC 1.1.1.267). Genes: dxr (CEX98_06075, A0A2A5JSY9)
  2-C-methyl-D-erythritol 4-phosphate + NADP(+) = 1-deoxy-D-xylulose 5-phosphate + NADPH + H(+) [RHEA:13717]
Step 2 of 6: 2-C-methyl-D-erythritol 4-phosphate cytidylyltransferase (EC 2.7.7.60). Genes: ispD (CEX98_00375, A0A2A5JWH1)
  2-C-methyl-D-erythritol 4-phosphate + CTP + H(+) = 4-CDP-2-C-methyl-D-erythritol + diphosphate [RHEA:13429]
Step 3 of 6: 4-(cytidine 5'-diphospho)-2-C-methyl-D-erythritol kinase (EC 2.7.1.148). Genes: ispE (CEX98_14395, A0A2A5JNM0)
  4-CDP-2-C-methyl-D-erythritol + ATP = 4-CDP-2-C-methyl-D-erythritol 2-phosphate + ADP + H(+) [RHEA:18437]
Step 4 of 6: 2-C-methyl-D-erythritol 2,4-cyclodiphosphate synthase (EC 4.6.1.12). Genes: ispF (CEX98_00370, A0A2A5JWK1)
  4-CDP-2-C-methyl-D-erythritol 2-phosphate = 2-C-methyl-D-erythritol 2,4-cyclic diphosphate + CMP [RHEA:23864]
Step 5 of 6: (E)-4-hydroxy-3-methylbut-2-enyl-diphosphate synthase (flavodoxin) (EC 1.17.7.3). Genes: ispG (CEX98_00575, A0A2A5JWD0)
  (2E)-4-hydroxy-3-methylbut-2-enyl diphosphate + oxidized [flavodoxin] + H2O + 2 H(+) = 2-C-methyl-D-erythritol 2,4-cyclic diphosphate + reduced [flavodoxin] [RHEA:43604]
Step 6 of 6: 4-hydroxy-3-methylbut-2-enyl diphosphate reductase (EC 1.17.7.4). Genes: ispH (CEX98_06715, A0A2A5JT53)
  dimethylallyl diphosphate + 2 oxidized [2Fe-2S]-[ferredoxin] + H2O = (2E)-4-hydroxy-3-methylbut-2-enyl diphosphate + 2 reduced [2Fe-2S]-[ferredoxin] + 2 H(+) [RHEA:24825]
  isopentenyl diphosphate + 2 oxidized [2Fe-2S]-[ferredoxin] + H2O = (2E)-4-hydroxy-3-methylbut-2-enyl diphosphate + 2 reduced [2Fe-2S]-[ferredoxin] + 2 H(+) [RHEA:24488]
